Gut microbiome atlas model msp_1062: Glycolysis / Gluconeogenesis
Organism: unclassified Oscillibacter (metagenomic species pangenome msp_1062)
18 reactions.
The model file names no subsystems; reactions are grouped by the subsystem or pathway that their identifiers have in BiGG, VMH, KEGG or MetaCyc, so a group may be only a fragment of its pathway.

reaction | equation | compartment | EC | gene rule | PMID
rxn00247: ATP:oxaloacetate carboxy-lyase (transphosphorylating) | ATP + Oxaloacetate + H+ -> ADP + CO2 + Phosphoenolpyruvate | cytosol | 4.1.1.49 | - | -
rxn00148: ATP:pyruvate O2-phosphotransferase | ADP + Phosphoenolpyruvate -> ATP + Pyruvate | cytosol | 2.7.1.40 | - | -
rxn00011: pyruvate:thiamin diphosphate acetaldehydetransferase | Pyruvate + TPP + H+ -> CO2 + 2-Hydroxyethyl-ThPP | cytosol | 1.2.4.1, 2.2.1.6, 4.1.1.1 | - | -
rxn02342: 2-(alpha-Hydroxyethyl)thiamine diphosphate:lipoamide | Lipoamide + 2-Hydroxyethyl-ThPP -> TPP + S-Acetyldihydrolipoamide | cytosol | 1.2.4.1 | - | -
rxn01871: acetyl-CoA:enzyme N6-(dihydrolipoyl)lysine S-acetyltransferase | Acetyl-CoA + Dihydrolipoamide <-> CoA + S-Acetyldihydrolipoamide | cytosol | 2.3.1.12 | - | -
rxn00499: (S)-Lactate:NAD+ oxidoreductase | NADH + Pyruvate + H+ -> NAD + L-Lactate | cytosol | 1.1.1.27 | - | -
rxn13974: pyruvate:ferredoxin 2-oxidoreductase (CoA-acetylating) | CoA + Pyruvate + 2 Oxidizedferredoxin -> CO2 + Acetyl-CoA + 2 H+ + 2 Reducedferredoxin | cytosol | 1.2.7.1 | - | -
rxn00543: Ethanol:NAD+ oxidoreductase | NAD + Ethanol <-> NADH + H+ + Acetaldehyde | cytosol | 1.1.1.1, 1.1.1.71 | - | -
rxn00704: alpha-D-Glucose 1-phosphate 1,6-phosphomutase | Glucose-1-phosphate <-> D-glucose-6-phosphate | cytosol | 5.4.2.2, 5.4.2.5 | - | -
rxn01977: alpha-D-Glucose 6-phosphate ketol-isomerase | D-glucose-6-phosphate <-> beta-D-Glucose 6-phosphate | cytosol | 5.1.3.15, 5.3.1.9 | - | -
rxn02380: beta-D-Glucose 6-phosphate ketol-isomerase | beta-D-Glucose 6-phosphate <-> D-fructose-6-phosphate | cytosol | 5.3.1.9 | - | -
rxn00747: D-Glyceraldehyde-3-phosphate ketol-isomerase | Glyceraldehyde3-phosphate <-> Glycerone-phosphate | cytosol | 5.3.1.1 | - | -
rxn00781: D-Glyceraldehyde-3-phosphate:NAD+ oxidoreductase(phosphorylating) | NAD + Phosphate + Glyceraldehyde3-phosphate <-> NADH + 1,3-Bisphospho-D-glycerate | cytosol | 1.2.1.12, 1.2.1.13, 1.2.1.59 | - | -
rxn01100: ATP:3-phospho-D-glycerate 1-phosphotransferase | ADP + 1,3-Bisphospho-D-glycerate -> ATP + H+ + 3-Phosphoglycerate | cytosol | 2.7.2.3 | - | -
rxn01106: 2-Phospho-D-glycerate 2,3-phosphomutase | 2-Phospho-D-glycerate <-> 3-Phosphoglycerate | cytosol | 5.4.2.1, 5.4.2.4 | - | -
rxn01169: ATP:D-glucose 6-phosphotransferase | ATP + beta-D-Glucose -> ADP + beta-D-Glucose 6-phosphate | cytosol | 2.7.1.1, 2.7.1.2 | - | -
rxn03481: Arbutin 6-phosphate glucohydrolase | H2O + Arbutin-6P -> Quinol + beta-D-Glucose 6-phosphate | cytosol | 3.2.1.86 | - | -
rxn03482: Salicin 6-phosphate glucohydrolase | H2O + Salicin-6P -> beta-D-Glucose 6-phosphate + Saligenin | cytosol | 3.2.1.86 | - | -